2817476.3 (emmamglass/ProbioticsAndWomensHealth): Lysine degradation
Organism: Bacillus sanguinis
4 reactions and 8 genes.
The model file names no subsystems; reactions are grouped by the subsystem or pathway that their identifiers have in BiGG, VMH, KEGG or MetaCyc, so a group may be only a fragment of its pathway.
The model names genes by KEGG entries, such as bcef:BcrFT9_01834. These are probably homologs, not this organism's own genes.

1. L-Lysine 2,3-aminomutase (rxn00321_c), EC 5.4.3.2
   L-Lysine <-> L-beta-Lysine  (cytosol)
   Genes: bcef:BcrFT9_01834 or ipo:Ilyop_2505

2. glutarate-semialdehyde:NAD+ oxidoreductase (rxn01729_c), EC 1.2.1.20
   5-Oxopentanoate + H2O + NAD <-> Glutarate + NADH + 2 H+  (cytosol)
   Genes: bcer:BCK_06275 or btk:BT9727_2073

3. D-Lysine:2-oxocarboxylate aminotransferase (rxn11968_c), EC 2.6.1.21
   D-Lysine + 2-Oxo acid <-> 2-Oxo-6-aminocaproate + D-Amino acid  (cytosol)
   Genes: btk:BT9727_2039 or bcu:BCAH820_5323

4. Butanoyl-CoA:acetoacetate CoA-transferase (rxn00994_c), EC 2.8.3.9
   Acetoacetate + Butyryl-CoA <-> Butyrate + Acetoacetyl-CoA  (cytosol)
   Genes: btc:CT43_CH2212 or btf:YBT020_11740

Genes: bcef:BcrFT9_01834, ipo:Ilyop_2505, bcer:BCK_06275, btk:BT9727_2073, btk:BT9727_2039, bcu:BCAH820_5323, btc:CT43_CH2212, btf:YBT020_11740